Organism: Setaria italica
Source: MapMan bin assignment (PLAZA 5.0)

Genes assigned to this bin (1):
- Seita.3G311900

MapMan bin: DNA damage response > DNA repair polymerase activities > DNA polymerase theta (TEB)
Identifier: 14.2.2
Parent bin: DNA damage response > DNA repair polymerase activities
